Organism: Acer truncatum
Source: MapMan bin assignment (PLAZA 5.0)

Genes assigned to this bin (3):
- Atru.chr1.352
- Atru.ctg97_1.29
- Atru.chr9.2127

MapMan bin: Protein biosynthesis > ribosome biogenesis > small ribosomal subunit (SSU) > SSU proteome > component RPS10
Identifier: 17.1.3.1.11
Parent bin: Protein biosynthesis > ribosome biogenesis > small ribosomal subunit (SSU) > SSU proteome
